# Vesicle trafficking > exocytic trafficking > Exocyst complex

Organism: Capsicum annuum
Source: MapMan bin assignment (PLAZA 5.0)

Vesicle trafficking > exocytic trafficking > Exocyst complex > component EXO70 (25):
CAN.G143.17, CAN.G724.33, CAN.G566.67, CAN.G350.3, CAN.G394.12, CAN.G862.44, CAN.G1107.1, CAN.G369.1, CAN.G1228.22, CAN.G241.38, CAN.G1073.2, CAN.G1245.8, CAN.G825.1, CAN.G352.17, CAN.G480.3, CAN.G497.105, CAN.G473.132, CAN.G186.58, CAN.G497.108, CAN.G1693.14, CAN.G418.9, CAN.G418.7, CAN.G418.5, CAN.G254.8, CAN.G1602.4

Vesicle trafficking > exocytic trafficking > Exocyst complex > component SEC3 (2):
CAN.G1002.6, CAN.G389.2

Vesicle trafficking > exocytic trafficking > Exocyst complex > component SEC5 (2):
CAN.G89.17, CAN.G268.10

Vesicle trafficking > exocytic trafficking > Exocyst complex > component SEC6 (1):
CAN.G1010.15

Vesicle trafficking > exocytic trafficking > Exocyst complex > component SEC8 (1):
- CAN.G321.62

Vesicle trafficking > exocytic trafficking > Exocyst complex > component SEC10 (3):
CAN.G45.13, CAN.G165.6, CAN.G77.8

Vesicle trafficking > exocytic trafficking > Exocyst complex > component SEC15 (2):
- CAN.G472.17
- CAN.G947.17

Vesicle trafficking > exocytic trafficking > Exocyst complex > component EXO84 (5):
- CAN.G659.11
- CAN.G659.10
- CAN.G1222.18
- CAN.G1270.2
- CAN.G790.26

Identifier: 22.5.1
Parent bin: Vesicle trafficking > exocytic trafficking
Child terms with annotated genes: Vesicle trafficking > exocytic trafficking > Exocyst complex > component EXO70 (25); Vesicle trafficking > exocytic trafficking > Exocyst complex > component SEC3 (2); Vesicle trafficking > exocytic trafficking > Exocyst complex > component SEC5 (2); Vesicle trafficking > exocytic trafficking > Exocyst complex > component SEC6 (1); Vesicle trafficking > exocytic trafficking > Exocyst complex > component SEC8 (1); Vesicle trafficking > exocytic trafficking > Exocyst complex > component SEC10 (3); Vesicle trafficking > exocytic trafficking > Exocyst complex > component SEC15 (2); Vesicle trafficking > exocytic trafficking > Exocyst complex > component EXO84 (5)
